MapMan bin: Cytoskeleton organisation > actin and tubulin folding > Prefoldin co-chaperone complex > component PFD5
Species: Chenopodium quinoa
Database: MapMan bin assignment (MapMan store resource 546)
Identifier: 20.3.2.5
Parent bin: Cytoskeleton organisation > actin and tubulin folding > Prefoldin co-chaperone complex

Genes assigned to this bin (3):
- aur62017728-ra
- aur62032946-ra
- aur62032953-ra
